FAD biosynthesis in Sharpea azabuensis

Class: Cofactor biosynthesis. Proteins placed by automatic annotation (unreviewed entries).

Sub-pathway: FAD from FMN
Step 1 of 1: FAD synthase (EC 2.7.7.2); riboflavin kinase (EC 2.7.1.26). Genes: SAMN04487834_10569 (A0A1H6W2L3)
  FMN + ATP + H(+) = FAD + diphosphate [RHEA:17237]
  riboflavin + ATP = FMN + ADP + H(+) [RHEA:14357]
